A KEGG organism pathway
Organism: Prevotella communis (Prokaryotes > Bacteria > Bacteroidota > Prevotella)
Projected from a reference pathway through KEGG orthologs, so not all of it need apply to this organism.

Reactions
Malonyl-[acp] methyl ester => 3-Ketoglutaryl-[acp] methyl ester. Malonyl-[acp] methyl ester + Malonyl-[acyl-carrier protein] <=> 3-Ketoglutaryl-[acp] methyl ester + CO2 + Acyl-carrier protein (R10115, EC 2.3.1.179). Catalysed by 3-oxoacyl-[acyl-carrier-protein] synthase II: fabF (L6468_14580).
3-Ketoglutaryl-[acp] methyl ester => 3-Hydroxyglutaryl-[acp] methyl ester. 3-Ketoglutaryl-[acp] methyl ester + NADPH + H+ <=> 3-Hydroxyglutaryl-[acp] methyl ester + NADP+ (R10116, EC 1.1.1.100). Catalysed by 3-oxoacyl-[acyl-carrier protein] reductase: fabG (L6468_12780).
Glutaryl-[acp] methyl ester => 3-Ketopimeloyl-[acp] methyl ester. Glutaryl-[acp] methyl ester + Malonyl-[acyl-carrier protein] <=> 3-Ketopimeloyl-[acp] methyl ester + CO2 + Acyl-carrier protein (R10119, EC 2.3.1.179). Catalysed by 3-oxoacyl-[acyl-carrier-protein] synthase II: fabF.
3-Ketopimeloyl-[acp] methyl ester => 3-Hydroxypimeloyl-[acp] methyl ester. 3-Ketopimeloyl-[acp] methyl ester + NADPH + H+ <=> 3-Hydroxypimeloyl-[acp] methyl ester + NADP+ (R10120, EC 1.1.1.100). Catalysed by 3-oxoacyl-[acyl-carrier protein] reductase: fabG.
Pimeloyl-[acyl-carrier protein] => 8-Amino-7-oxononanoate. Pimeloyl-[acyl-carrier protein] + L-Alanine <=> 8-Amino-7-oxononanoate + Acyl-carrier protein + CO2 (R10124, EC 2.3.1.47). Catalysed by 8-amino-7-oxononanoate synthase: L6468_04450.
Pimeloyl-CoA => 8-Amino-7-oxononanoate. Pimeloyl-CoA + L-Alanine <=> 8-Amino-7-oxononanoate + CoA + CO2 (R03210, EC 2.3.1.47). Catalysed by 8-amino-7-oxononanoate synthase: L6468_04450.
Biotin => Biotinyl-5'-AMP. ATP + Biotin <=> Diphosphate + Biotinyl-5'-AMP (R01074, EC 6.3.4.15). Catalysed by BirA family transcriptional regulator, biotin operon repressor / biotin---[acetyl-CoA-carboxylase] ligase: L6468_12180.
Biotinyl-5'-AMP => Holo-[carboxylase]. Biotinyl-5'-AMP + Apo-[carboxylase] <=> AMP + Holo-[carboxylase] (R05145, EC 6.3.4.15). Catalysed by BirA family transcriptional regulator, biotin operon repressor / biotin---[acetyl-CoA-carboxylase] ligase: L6468_12180.

This pathway is Biotin metabolism - Prevotella communis.
KEGG pathway pcou00780
Class: Metabolism > Metabolism of cofactors and vitamins
